CMP-3-deoxy-D-manno-octulosonate biosynthesis in Gillisia mitskevichiae

Class: Nucleotide-sugar biosynthesis. Proteins placed by automatic annotation (unreviewed entries).

Sub-pathway: CMP-3-deoxy-D-manno-octulosonate from 3-deoxy-D-manno-octulosonate and CTP
Step 1 of 1: 3-deoxy-manno-octulosonate cytidylyltransferase (EC 2.7.7.38). Genes: kdsB (BC962_1174, A0A495PT23)
  3-deoxy-alpha-D-manno-oct-2-ulosonate + CTP = CMP-3-deoxy-beta-D-manno-octulosonate + diphosphate [RHEA:23448]
